Organism: Rattus norvegicus (translated from human by orthology)
Evidence: text mining, prediction, high-throughput screens or automatic expansion of pathway diagrams; not curated as such by hand

Text-mined or predicted regulation:
- A6HC66 regulates transcription of [this gene product] [HTRIdb, PAZAR, DoRothEA confidence D; PMID 19828020]
- Transcription factors without a cited paper, each regulates transcription of [this gene product]: A0A0G2JXN7, A0A8I5ZW83, A0A8I6AKC1, A0A8I6AMA1, A6HIJ2, Atf2, Atf4, Atf7, Batf, Bcl11a, Bhlhe40, Crem, Elf3, Eomes, Foxk2, Gata6, Gtf2b, Hnf1b, Irf1, Irf9, Klf6, Kmt2a, Mef2a, Meis2, Nfatc1, Nfe2, Otx2, Pknox1, Runx3, Smad5, Sox6, Tcf7 [ReMap, DoRothEA confidence D]; A0A8I5ZMQ8, A6IHU9, Egr1, Esr1, Ets1, Gata2, Gata3, Hnf4a, Mitf, Runx1, Tfap2c [PAZAR, DoRothEA confidence D]; A6KC47 [PAZAR, ReMap, DoRothEA confidence B]; Arid3a, Rbpj, Zeb1 [ARACNe-GTEx, ReMap, DoRothEA confidence C]; Fos [ENCODE-proximal, PAZAR, DoRothEA confidence D]; Jun [ENCODE-proximal]; Tal1 [ARACNe-GTEx, PAZAR, ReMap, DoRothEA confidence B]

Target: Bcat1
Identifier: A0A8I6A0J2